RNA degradation - Sulfurovum sp. NBC37-1
KEGG pathway sun03018
Organism: Sulfurovum sp. NBC37-1 (Prokaryotes > Bacteria > Campylobacterota > Sulfurovum)
Derived from the reference map by orthology, which does not show that the pathway is active here.
Class: Genetic Information Processing > Folding, sorting and degradation

## Genes
- pfkA (SUN_1472): 6-phosphofructokinase [K00850; EC 2.7.1.11]
- ppk (SUN_2152): polyphosphate kinase [K00937; EC 2.7.4.1]
- pnp (SUN_1886): polyribonucleotide nucleotidyltransferase [K00962; EC 2.7.7.8]
- SUN_0083: phosphopyruvate hydratase [K01689; EC 4.2.1.11]
- SUN_1213: phosphopyruvate hydratase [K01689; EC 4.2.1.11]
- rho (SUN_1927): transcription termination factor Rho [K03628]
- recQ (SUN_2266): ATP-dependent DNA helicase RecQ [K03654; EC 5.6.2.4]
- dnaK (SUN_1872): molecular chaperone DnaK [K04043]
- groEL (SUN_1964): co-chaperonin GroEL [K04077; EC 5.6.1.7]
- deaD (SUN_0991): ATP-dependent RNA helicase, DEAD-box family [K05592; EC 5.6.2.7]
- SUN_1435: ATP-dependent RNA helicase, DEAD-box family [K05592; EC 5.6.2.7]
- SUN_0455: putative (di)nucleoside polyphosphate hydrolase [K08311; EC 3.6.1.-]
- SUN_0713: ATP-dependent RNA helicase [K11927; EC 5.6.2.7]
- rhlE (SUN_1297): ATP-dependent RNA helicase [K11927; EC 5.6.2.7]
- SUN_0431: ribonuclease [K12573; EC 3.1.13.1]
- SUN_2365: ribonuclease J [K12574; EC 3.1.-.-]
- SUN_0600: ribonucrease Y [K18682; EC 3.1.-.-]
- SUN_0690: conserved hypothetical protein [K22468; EC 2.7.4.34]
- SUN_1287: conserved hypothetical protein [K22468; EC 2.7.4.34]
- SUN_1594: conserved hypothetical protein [K22468; EC 2.7.4.34]
- SUN_1807: conserved hypothetical protein [K22468; EC 2.7.4.34]
